Pathway: alpha-Linolenic acid metabolism - Vescimonas coprocola
KEGG pathway vcop00592
Organism: Vescimonas coprocola (Prokaryotes > Bacteria > Clostridia > Vescimonas)
Derived from the reference map by orthology, which does not show that the pathway is active here.
Class: Metabolism > Lipid metabolism

## Reactions
3-Oxo-OPC8-CoA => OPC6-CoA. OPC6-CoA + Acetyl-CoA <=> CoA + 3-Oxo-OPC8-CoA (R07891, EC 2.3.1.16). Catalysed by acetyl-CoA acyltransferase: MM50RIKEN_22470.
3-Oxo-OPC6-CoA => OPC4-CoA. OPC4-CoA + Acetyl-CoA <=> CoA + 3-Oxo-OPC6-CoA (R07895, EC 2.3.1.16). Catalysed by acetyl-CoA acyltransferase: MM50RIKEN_22470.
3-Oxo-OPC4-CoA => (+)-7-Isojasmonic acid CoA. (+)-7-Isojasmonic acid CoA + Acetyl-CoA <=> CoA + 3-Oxo-OPC4-CoA (R07899, EC 2.3.1.16). Catalysed by acetyl-CoA acyltransferase: MM50RIKEN_22470.
